Isopentenyl diphosphate biosynthesis via mevalonate pathway in Byssothecium circinans

Class: Isoprenoid biosynthesis. Proteins placed by automatic annotation (unreviewed entries).

Sub-pathway: isopentenyl diphosphate from (R)-mevalonate
Step 1 of 3: mevalonate kinase (EC 2.7.1.36). Genes: CC80DRAFT_225883 (A0A6A5TG44), CC80DRAFT_491333 (A0A6A5UA75)
  (R)-mevalonate + ATP = (R)-5-phosphomevalonate + ADP + H(+) [RHEA:17065]
Step 2 of 3: phosphomevalonate kinase (EC 2.7.4.2). Genes: CC80DRAFT_473331 (A0A6A5TTX7)
  (R)-5-phosphomevalonate + ATP = (R)-5-diphosphomevalonate + ADP [RHEA:16341]
Step 3 of 3: diphosphomevalonate decarboxylase (EC 4.1.1.33). Genes: CC80DRAFT_438569 (A0A6A5U5B5)
  (R)-5-diphosphomevalonate + ATP = isopentenyl diphosphate + ADP + CO2 + phosphate [RHEA:23732]

Not placed at a step:
Other members. Genes: CC80DRAFT_515883 (A0A6A5U1V9)
